One subsystem of Path2Models BMID000000140759, a genome-scale metabolic model of Drosophila virilis: 3 reactions and 2 genes.
The model assigns no subsystems; reactions are grouped by the KEGG pathway of their KEGG reaction, so a group may be only a fragment of its pathway. Arrows are two-way because the pipeline did not curate directions.

reaction | equation | compartment | EC | gene rule | PMID
Donor:hydrogen-peroxide oxidoreductase | 4-hydroxycinnamyl alcohol <-> p-hydroxyphenyl lignin | intracellular | 1.11.1.21, 1.11.1.7 | Prx6a or LOC6625537 | -
Donor:hydrogen-peroxide oxidoreductase | coniferol <-> guaiacyl lignin | intracellular | 1.11.1.21, 1.11.1.7 | Prx6a or LOC6625537 | -
Donor:hydrogen-peroxide oxidoreductase | sinapyl alcohol <-> syringal lignin | intracellular | 1.11.1.21, 1.11.1.7 | Prx6a or LOC6625537 | -

Subsystem: Phenylpropanoid biosynthesis